Organism: Triticum aestivum
Source: MapMan bin assignment (PLAZA 5.0)

Subunit alpha (6):
LOC123087109, LOC123095865, LOC123106113, LOC123090852, LOC123093940, LOC123099147

Subunit beta2 (6):
- LOC123087987 (coatomer subunit beta'-1)
- LOC123127274 (coatomer subunit beta'-2)
- LOC123136893 (coatomer subunit beta'-2)
- LOC123144335 (coatomer subunit beta'-2)
- LOC123153240 (coatomer subunit beta'-1)
- LOC123170202 (coatomer subunit beta'-1)

Subunit epsilon (3):
- LOC123046466 (coatomer subunit epsilon-1)
- LOC123054315 (coatomer subunit epsilon-1)
- LOC123190203 (coatomer subunit epsilon-1)

Cargo adaptor F-subcomplex (30):
- LOC123046162 (coatomer subunit gamma-2)
- LOC123054662 (coatomer subunit delta-1)
- LOC123059189 (coatomer subunit zeta-1)
- LOC123061145 (coatomer subunit beta-2)
- LOC123061162 (coatomer subunit beta-2)
- LOC123062500 (coatomer subunit delta-3)
- LOC123062528 (coatomer subunit zeta-1)
- LOC123069735 (coatomer subunit beta-2)
- LOC123069738 (coatomer subunit beta-2)
- LOC123070478 (coatomer subunit beta-1)
- LOC123071304 (coatomer subunit delta-3)
- LOC123071352 (coatomer subunit zeta-1)
- LOC123078211 (coatomer subunit beta-2)
- LOC123078213 (coatomer subunit beta-2)
- LOC123079649 (coatomer subunit delta-3-like)
- LOC123079685 (coatomer subunit zeta-3)
- LOC123085248 (coatomer subunit gamma-1)
- LOC123092865 (coatomer subunit gamma-1)
- LOC123098150 (coatomer subunit gamma-1)
- LOC123103360 (coatomer subunit zeta-2)
- LOC123111557 (coatomer subunit zeta-2)
- LOC123114664 (coatomer subunit beta-1-like)
- LOC123115739 (coatomer subunit beta-1-like)
- LOC123120847 (coatomer subunit zeta-2)
- LOC123121694 (coatomer subunit gamma-2)
- LOC123131601 (coatomer subunit delta-1)
- LOC123136143 (coatomer subunit zeta-1)
- LOC123181100 (coatomer subunit gamma-2)
- LOC123181910 (coatomer subunit delta-1)
- LOC123182274 (coatomer subunit zeta-1)

MapMan bin: Vesicle trafficking > Golgi-ER retrograde trafficking > Coat protein I (COPI) coatomer machinery > coat protein complex
Identifier: 22.2.1.1
Parent bin: Vesicle trafficking > Golgi-ER retrograde trafficking > Coat protein I (COPI) coatomer machinery
Child terms with annotated genes: Vesicle trafficking > Golgi-ER retrograde trafficking > Coat protein I (COPI) coatomer machinery > coat protein complex > subunit alpha (6); Vesicle trafficking > Golgi-ER retrograde trafficking > Coat protein I (COPI) coatomer machinery > coat protein complex > subunit beta2 (6); Vesicle trafficking > Golgi-ER retrograde trafficking > Coat protein I (COPI) coatomer machinery > coat protein complex > subunit epsilon (3); Vesicle trafficking > Golgi-ER retrograde trafficking > Coat protein I (COPI) coatomer machinery > coat protein complex > cargo adaptor F-subcomplex (30)
